L-kynurenine degradation in Coniosporium apollinis CBS 100218

Class: Amino-acid degradation. Proteins placed by automatic annotation (unreviewed entries).

Sub-pathway: L-alanine and anthranilate from L-kynurenine
Step 1 of 1: kynureninase (EC 3.7.1.3). Genes: BNA5 (W97_07027, R7Z0T4)
  3-hydroxy-L-kynurenine + H2O = 3-hydroxyanthranilate + L-alanine + H(+) [RHEA:25143]
  L-kynurenine + H2O = anthranilate + L-alanine + H(+) [RHEA:16813]
